# DNA replication - Thermodesulfobacterium commune
KEGG pathway tcm03030
Organism: Thermodesulfobacterium commune (Prokaryotes > Bacteria > Thermodesulfobacteriota > Thermodesulfobacterium)
Genes are placed on KEGG's reference pathway by orthology. The organism may not use every step.
Class: Genetic Information Processing > Replication and repair

[Genes]
* dnaE (HL41_08020): DNA polymerase III subunit alpha [K02337; EC 2.7.7.7]
* HL41_02425: hypothetical protein [K02340; EC 2.7.7.7]
* HL41_02010: hypothetical protein [K02338; EC 2.7.7.7]
* HL41_08860: DNA helicase [K02314; EC 5.6.2.3]
* HL41_06560: single-stranded DNA-binding protein [K03111]
* HL41_02945: ribonuclease H [K03469; EC 3.1.26.4]
* HL41_01445: ribonuclease HII [K03470; EC 3.1.26.4]
* HL41_03685: NAD-dependent DNA ligase LigA [K01972; EC 6.5.1.2]
